Organism: Toxocara canis. Proteins placed by automatic annotation (unreviewed entries).

Sub-pathway: sn-glycerol 3-phosphate from glycerol
Step 1 of 1: glycerol kinase (EC 2.7.1.30). Genes: A0A183V2B1
  glycerol + ATP = sn-glycerol 3-phosphate + ADP + H(+) [RHEA:21644]

Not placed at a step:
Other members. Genes: R11F4.1 (Tcan_03294, A0A0B2V873)

Pathway: glycerol degradation via glycerol kinase pathway (polyol metabolism) in Toxocara canis.
